L-methionine biosynthesis via de novo pathway in Urinicoccus massiliensis

Class: Amino-acid biosynthesis. Proteins placed by automatic annotation (unreviewed entries).

Sub-pathway: L-homoserine from L-aspartate
Step 1 of 3: aspartate kinase (EC 2.7.2.4). Genes: thrA (NCTC13150_01608, A0A8H2M5X3)
  L-aspartate + ATP = 4-phospho-L-aspartate + ADP [RHEA:23776]
Step 2 of 3: aspartate-semialdehyde dehydrogenase (EC 1.2.1.11). Genes: asd (NCTC13150_01457, A0A8H2M5Q5)
  L-aspartate 4-semialdehyde + phosphate + NADP(+) = 4-phospho-L-aspartate + NADPH + H(+) [RHEA:24284]
Step 3 of 3: homoserine dehydrogenase (EC 1.1.1.3). Genes: hom (NCTC13150_01456, A0A8H2M6L7)
  L-homoserine + NADP(+) = L-aspartate 4-semialdehyde + NADPH + H(+) [RHEA:15761]

Sub-pathway: L-methionine from L-homocysteine (MetH route)
Step 1 of 1: methionine synthase (EC 2.1.1.13). Genes: metH (NCTC13150_01962, A0A8H2QZ36)
  (6S)-5-methyl-5,6,7,8-tetrahydrofolate + L-homocysteine = (6S)-5,6,7,8-tetrahydrofolate + L-methionine [RHEA:11172]

Sub-pathway: O-acetyl-L-homoserine from L-homoserine
Step 1 of 1: homoserine O-acetyltransferase (EC 2.3.1.31). Genes: metA (NCTC13150_01677, A0A8H2M6Y6)
  L-homoserine + acetyl-CoA = O-acetyl-L-homoserine + CoA [RHEA:13701]
